Pathway: DNA replication - Anaerococcus sp. AH8042_DFU013_CI05
KEGG pathway anz03030
Organism: Anaerococcus sp. AH8042_DFU013_CI05 (Prokaryotes > Bacteria > other Bacillota > Anaerococcus)
Genes are placed on KEGG's reference pathway by orthology. The organism may not use every step.
Only part of this genome's gene assignments is listed here.
Class: Genetic Information Processing > Replication and repair

Genes
- ligA (ACKRLN_03470): DNA ligase (NAD+) [K01972; EC 6.5.1.2]
- dnaB (ACKRLN_02085): replicative DNA helicase [K02314; EC 5.6.2.3]
- dnaG (ACKRLN_04050): DNA primase [K02316; EC 2.7.7.101]
- polA (ACKRLN_05175): DNA polymerase I [K02335; EC 2.7.7.7]
- dnaN (ACKRLN_07595): DNA polymerase III subunit beta [K02338; EC 2.7.7.7]
- holA (ACKRLN_04250): DNA polymerase III subunit delta [K02340; EC 2.7.7.7]
- ACKRLN_03985: DNA polymerase III subunit delta [K02341; EC 2.7.7.7]
- dnaX (ACKRLN_02870): DNA polymerase III subunit gamma/tau [K02343; EC 2.7.7.7]
- ACKRLN_05380: PolC-type DNA polymerase III [K03763; EC 2.7.7.7]
